Protein modification > cysteine disulfide formation > apoplast
Chlamydomonas reinhardtii, MapMan bin assignment (PLAZA 5.0)

Identifier: 18.12.4
Parent bin: Protein modification > cysteine disulfide formation
Child terms with annotated genes: Protein modification > cysteine disulfide formation > apoplast > atypical quiescin sulfhydryl oxidase (QSOX) (1)

Protein modification > cysteine disulfide formation > apoplast > atypical quiescin sulfhydryl oxidase (QSOX) (1):
CHLRE_04g230928v5
